# LRP1
Organism: Equus caballus

Ligands in cell-cell communication lists:
A2M: listed by ConnectomeDB2025; inferred from the human pair; PMID 10652313, 12194978, 1702392
ADAMTS1: listed by ConnectomeDB2025; inferred from the human pair; PMID 36028175
APOC3 (Apolipoprotein C-III): listed by ConnectomeDB2025; inferred from the human pair; PMID 27400128
APOE: listed by ConnectomeDB2025; inferred from the human pair; PMID 22622580, 2779654, 31677479
APP: listed by ConnectomeDB2025; inferred from the human pair; PMID 12212791, 7543026
C1QA: listed by ConnectomeDB2025; inferred from the human pair; PMID 11560994
C1QB: listed by ConnectomeDB2025; inferred from the human pair; PMID 11560994
C3: listed by ConnectomeDB2025; inferred from the human pair; PMID 10608878
C4BPA: listed by ConnectomeDB2025; inferred from the human pair; PMID 11705989
CALR: listed by ConnectomeDB2025; inferred from the human pair; PMID 16239148, 22045000, 22234309
CCN1: listed by ConnectomeDB2025; inferred from the human pair; PMID 22363611
CCN2: listed by ConnectomeDB2025; inferred from the human pair; PMID 14585398
CEMIP: listed by ConnectomeDB2025; inferred from the human pair; PMID 36028175
F8: listed by ConnectomeDB2025; inferred from the human pair; PMID 12522143
F9: listed by ConnectomeDB2025; inferred from the human pair; PMID 12522212
HGFAC: listed by ConnectomeDB2025; inferred from the human pair; PMID 36028175
HMGB1 (High mobility group protein B1): listed by ConnectomeDB2025; inferred from the human pair; PMID 36028175
HMGB2: listed by ConnectomeDB2025; inferred from the human pair; PMID 36028175
HPX: listed by ConnectomeDB2025; inferred from the human pair; PMID 15947085
HSP90AA1 (Heat shock protein HSP 90-alpha): listed by ConnectomeDB2025; inferred from the human pair; PMID 11290339, 31273033
HSP90B1: listed by ConnectomeDB2025; inferred from the human pair; PMID 11248808, 11290339
HSPA1B: listed by ConnectomeDB2025; inferred from the human pair; PMID 11290339
HSPA4: listed by ConnectomeDB2025; inferred from the human pair; PMID 27925208
IGFBP7: listed by ConnectomeDB2025; inferred from the human pair; PMID 36028175
LIF: listed by ConnectomeDB2025; inferred from the human pair; PMID 36028175
LIPC: listed by ConnectomeDB2025; inferred from the human pair; PMID 7721852
LOC100069029: listed by ConnectomeDB2025; inferred from the human pair; PMID 21054788
LOC100630489: listed by ConnectomeDB2025; inferred from the human pair; PMID 19605848
LPL: listed by ConnectomeDB2025; inferred from the human pair; PMID 1281473, 7510694, 7989348
LRPAP1: listed by ConnectomeDB2025; inferred from the human pair; PMID 1374383, 1718973
LTF (Lactotransferrin (Fragment)): listed by ConnectomeDB2025; inferred from the human pair; PMID 1464627, 15178744
MBL2: listed by ConnectomeDB2025; inferred from the human pair; PMID 11560994, 21054788
MDK: listed by ConnectomeDB2025; inferred from the human pair; PMID 10772929
MMP1 (Interstitial collagenase): listed by ConnectomeDB2025; inferred from the human pair; PMID 32694578, 32702237
MMP13 (Collagenase 3): listed by ConnectomeDB2025; inferred from the human pair; PMID 10514495, 32694578
MMP9: listed by ConnectomeDB2025; inferred from the human pair; PMID 11279011
PDGFB: listed by ConnectomeDB2025; inferred from the human pair; PMID 11854294
PLAT: listed by ConnectomeDB2025; inferred from the human pair; PMID 1502153
PLAU: listed by ConnectomeDB2025; inferred from the human pair; PMID 10896774, 8490961
PLAUR: listed by ConnectomeDB2025; inferred from the human pair; PMID 10896774
PSAP: listed by ConnectomeDB2025; inferred from the human pair; PMID 9707421
SERPINA1: listed by ConnectomeDB2025; inferred from the human pair; PMID 8626456
SERPINC1: listed by ConnectomeDB2025; inferred from the human pair; PMID 8626456
SERPIND1: listed by ConnectomeDB2025; inferred from the human pair; PMID 8626456
SERPINE1: listed by ConnectomeDB2025; inferred from the human pair; PMID 10896774, 15001579, 31792055, 8626514
SERPINE2: listed by ConnectomeDB2025; inferred from the human pair; PMID 14596620
SERPING1: listed by ConnectomeDB2025; inferred from the human pair; PMID 9388254
SFTPA1 (Pulmonary surfactant-associated protein A): listed by ConnectomeDB2025; inferred from the human pair; PMID 14531999
SFTPD: listed by ConnectomeDB2025; inferred from the human pair; PMID 14531999
SLIT2: listed by ConnectomeDB2025; inferred from the human pair; PMID 36028175
SPARC: listed by ConnectomeDB2025; inferred from the human pair; PMID 36028175
TFPI: listed by ConnectomeDB2025; inferred from the human pair; PMID 8824219
THBS1: listed by ConnectomeDB2025; inferred from the human pair; PMID 14991768, 7775583, 9045712
TIMP1 (Metalloproteinase inhibitor 1): listed by ConnectomeDB2025; inferred from the human pair; PMID 11279011, 32702237
TIMP3 (Metalloproteinase inhibitor 3): listed by ConnectomeDB2025; inferred from the human pair; PMID 32694578
TNFAIP6: listed by ConnectomeDB2025; inferred from the human pair; PMID 36028175
VWF: listed by ConnectomeDB2025; inferred from the human pair; PMID 22234691